# Redox homeostasis > enzymatic reactive oxygen scavenging > glutathione peroxidase

Organism: Oropetium thomaeum
Source: MapMan bin assignment (PLAZA 5.0)

Genes assigned to this bin (4):
Ot_Chr6_g12330, Ot_Chr1_g21216, Ot_Chr4_g19615, Ot_Chr2_g17294

Identifier: 10.2.3
Parent bin: Redox homeostasis > enzymatic reactive oxygen scavenging
